Ubiquinone biosynthesis in Novosphingobium piscinae

Class: Cofactor biosynthesis. Proteins placed by automatic annotation (unreviewed entries).

Member: 4-hydroxybenzoate polyprenyltransferase (EC 2.5.1.39). Genes: ubiA (H7F53_14825, A0A7X1KR53)
  all-trans-octaprenyl diphosphate + 4-hydroxybenzoate = 4-hydroxy-3-(all-trans-octaprenyl)benzoate + diphosphate [RHEA:27782]
Member: 2-methoxy-6-polyprenyl-1,4-benzoquinol methylase (EC 2.1.1.201); demethylmenaquinone methyltransferase (EC 2.1.1.163). Genes: ubiE (H7F53_08230, A0A7X1FY21)
  a 2-methoxy-6-(all-trans-polyprenyl)benzene-1,4-diol + S-adenosyl-L-methionine = a 5-methoxy-2-methyl-3-(all-trans-polyprenyl)benzene-1,4-diol + S-adenosyl-L-homocysteine + H(+) [RHEA:28286]
  a 2-demethylmenaquinol + S-adenosyl-L-methionine = a menaquinol + S-adenosyl-L-homocysteine + H(+) [RHEA:42640]
Member: 3-demethylubiquinol 3-O-methyltransferase (EC 2.1.1.64); 2-polyprenyl-6-hydroxyphenol methylase (EC 2.1.1.222). Genes: ubiG (H7F53_08365, A0A7X1FY47)
  a 3-demethylubiquinol + S-adenosyl-L-methionine = a ubiquinol + S-adenosyl-L-homocysteine + H(+) [RHEA:44380]
  a 3-(all-trans-polyprenyl)benzene-1,2-diol + S-adenosyl-L-methionine = a 2-methoxy-6-(all-trans-polyprenyl)phenol + S-adenosyl-L-homocysteine + H(+) [RHEA:31411]
Member: 3-demethoxyubiquinol 3-hydroxylase (EC 1.14.99.60). Genes: coq7 (H7F53_16730, A0A7X1KRN5)
  a 5-methoxy-2-methyl-3-(all-trans-polyprenyl)benzene-1,4-diol + AH2 + O2 = a 3-demethylubiquinol + A + H2O [RHEA:50908]
Other members. Genes: ubiB (H7F53_08235, A0A7X1FYB2), H7F53_16250 (A0A7X1G1D4)
